Organism: Oryza sativa Japonica Group
Source: MapMan bin assignment (MapMan store resource 541)

Genes assigned to this bin (2):
- LOC107275655 (SNW/SKI-interacting protein B-like)
- LOC4330796 (SNW/SKI-interacting protein A-like)

MapMan bin: RNA processing > pre-RNA splicing > spliceosome-associated non-snRNP MOS4-associated complex (MAC) > associated components > component SKIP/MAC6
Identifier: 16.1.3.2.2
Parent bin: RNA processing > pre-RNA splicing > spliceosome-associated non-snRNP MOS4-associated complex (MAC) > associated components
